Organism: Pan troglodytes
Source: TargetScanHuman 8.0
Method: default predictions from seed matches in 3' UTRs; a lower score predicts stronger repression; sites lie in this species' sequence aligned to the human 3' UTR, and genes are matched by the human symbol

Cumulative weighted context++ score -0.4 or lower (3):
BNIP3, ELFN1, SSUH2

Score from -0.4 to -0.2 (33):
- ADORA1 (adenosine A1 receptor)
- AKAP5 (A-kinase anchoring protein 5)
- ATP5PB (ATP synthase peripheral stalk-membrane subunit b)
- C21orf91
- CACNB4 (calcium voltage-gated channel auxiliary subunit beta 4)
- CAMLG (calcium modulating ligand)
- CASP10 (caspase 10)
- CATSPERG (cation channel sperm associated auxiliary subunit gamma)
- CDH2 (cadherin 2)
- CTDP1 (CTD phosphatase subunit 1)
- DUSP1 (dual specificity phosphatase 1)
- DUSP13B (dual specificity phosphatase 13B)
- EIF4G2 (eukaryotic translation initiation factor 4 gamma 2)
- FBXL5 (F-box and leucine rich repeat protein 5)
- GRID2 (glutamate ionotropic receptor delta type subunit 2)
- GTF2I (general transcription factor IIi)
- HNRNPA1 (heterogeneous nuclear ribonucleoprotein A1)
- HNRNPH3 (heterogeneous nuclear ribonucleoprotein H3)
- HNRNPUL1 (heterogeneous nuclear ribonucleoprotein U like 1)
- MMP19 (matrix metallopeptidase 19)
- NFATC2IP (nuclear factor of activated T cells 2 interacting protein)
- NRF1 (nuclear respiratory factor 1)
- NUDT4 (nudix hydrolase 4)
- NUDT5 (nudix hydrolase 5)
- PDS5A (PDS5 cohesin associated factor A)
- PXDC1 (PX domain containing 1)
- RAB21 (RAB21, member RAS oncogene family)
- RYBP (RING1 and YY1 binding protein)
- SCD5 (stearoyl-CoA desaturase 5)
- SF3B3 (splicing factor 3b subunit 3)
- SP2 (Sp2 transcription factor)
- SPRY4 (sprouty RTK signaling antagonist 4)
- VAMP1 (vesicle associated membrane protein 1)

Score weaker than -0.2, or not scored (83):
ABRAXAS2, AGO1, ANTXR2, APOLD1, ASB14, ATP2B4, C16orf52, CALML4, CAMKK2, CAMSAP1, CCDC85C, CD200, CLCN5, CLEC11A, CLIP2, CNNM2, CPT1A, CREBL2, CSNK1G1, CYLD, EBF2, EPC1, ERBB4, FAM204A, FBXL3,
FNIP1, FRMD4A, FZD4, GNAZ, HIPK2, HMGN3, IL17RB, KDM6A, KIAA1549L, KLHL3, KPNA2, LNX1, LRP12, LRRC59, MAML2, MAML3, MAP2K1, MFRP, MIB1, MPHOSPH8, MYPN, NAV3, NFE2L3, PLA2G15, POU4F1,
PPTC7, PREX1, PREX2, PSMD12, PUM1, RAB10, RAB3C, RANBP2, RAPGEF2, RORB, RP11-210M15.2, RP11-315D16.2, RP11-644F5.10, RUNX1T1, SEMA3A, SHANK2, SLC25A29, SLC6A4, SP1, SRSF10, SSR3, STIM2, TLE2, UBE2R2, UBE2W,
USP49, VPS53, WNT10B, WNT7A, YAF2, ZDHHC3, ZFAND5, ZNRF3

microRNA family: miR-411 (seed AGUAGAC)
Members: ptr-miR-411 UAGUAGACCGUAUAGCGUACG
